A KEGG organism pathway
Organism: Actinopolyspora erythraea (Prokaryotes > Bacteria > Actinomycetota > Actinopolyspora)
Projected from a reference pathway through KEGG orthologs, so not all of it need apply to this organism.
Only part of this genome's gene assignments is listed here.

Reactions:
* L-Arginine => L-Arginyl-tRNA(Arg). ATP + L-Arginine + tRNA(Arg) <=> AMP + Diphosphate + L-Arginyl-tRNA(Arg) (R03646, EC 6.1.1.19). Catalysed by arginyl-tRNA synthetase: CDG81_05100.
* Glycine => Glycyl-tRNA(Gly). ATP + Glycine + tRNA(Gly) <=> AMP + Diphosphate + Glycyl-tRNA(Gly) (R03654, EC 6.1.1.14). Catalysed by glycyl-tRNA synthetase: CDG81_06270.
* L-Isoleucine => L-Isoleucyl-tRNA(Ile). ATP + L-Isoleucine + tRNA(Ile) <=> AMP + Diphosphate + L-Isoleucyl-tRNA(Ile) (R03656, EC 6.1.1.5). Catalysed by isoleucyl-tRNA synthetase: CDG81_07910.
* L-Lysine => L-Lysyl-tRNA. ATP + L-Lysine + tRNA(Lys) <=> AMP + Diphosphate + L-Lysyl-tRNA (R03658, EC 6.1.1.6). Catalysed by lysyl-tRNA synthetase, class II: lysS (CDG81_01615).
* L-Methionine => L-Methionyl-tRNA. ATP + L-Methionine + tRNA(Met) <=> AMP + Diphosphate + L-Methionyl-tRNA (R03659, EC 6.1.1.10). Catalysed by methionyl-tRNA synthetase: CDG81_18940.
* L-Tryptophan => L-Tryptophanyl-tRNA(Trp). ATP + L-Tryptophan + tRNA(Trp) <=> AMP + Diphosphate + L-Tryptophanyl-tRNA(Trp) (R03664, EC 6.1.1.2). Catalysed by tryptophanyl-tRNA synthetase: trpS (CDG81_19050).

Other genes on the map:
* CDG81_05090: tRNA-Arg [K14219]
* CDG81_06315: tRNA-Asn [K14220]
* CDG81_05470: tRNA-His [K14226]
* CDG81_00045: tRNA-Ile [K14227]
* CDG81_20250: tRNA-Trp [K14235]
* CDG81_11030: tRNA-Sec [K14238]

This pathway is Aminoacyl-tRNA biosynthesis - Actinopolyspora erythraea.
KEGG pathway aey00970
Class: Genetic Information Processing > Translation
